Beta alanine biosynthesis in Manihot esculenta

Organism: Manihot esculenta. PlantSEED functional roles with their genes and reactions; genes were assigned by protein similarity to curated Arabidopsis enzymes.

Beta-ureidopropionase (EC 3.5.1.6)
  genes: cassava4.1_008627m
  H2O + 2 H+ + 3-Ureidopropanoate => CO2 + NH3 + beta-Alanine
Dihydropyrimidine dehydrogenase (EC 1.3.1.2)
  genes: cassava4.1_008175m
  NADP + Hydrouracil <=> NADPH + H+ + Uracil
Dihydropyrimidinase (EC 3.5.2.2)
  genes: cassava4.1_005238m
  H2O + Hydrouracil <=> H+ + 3-Ureidopropanoate

Class: Amino acids

MetaCyc pathways covered: uracil degradation I (reductive)